Spermidine biosynthesis in Methanotorris igneus Kol 5

Class: Amine and polyamine biosynthesis. Proteins placed by automatic annotation (unreviewed entries).

Sub-pathway: spermidine from putrescine
Step 1 of 1: spermidine synthase (EC 2.5.1.16). Genes: speE (Metig_0374, F6BB45)
  S-adenosyl 3-(methylsulfanyl)propylamine + putrescine = S-methyl-5'-thioadenosine + spermidine + H(+) [RHEA:12721]
